One subsystem of AGORA2 Corynebacterium glucuronolyticum ATCC 51866, a genome-scale metabolic model of Corynebacterium glucuronolyticum ATCC 51866, version 2.01: 29 reactions and 35 genes.

reaction | equation | compartment | EC | gene rule | PMID
4-amino-4-deoxychorismate synthase | chorismate + L-glutamine -> 4-amino-4-deoxychorismate + L-glutamate | cytosol | 2.6.1.85 | 548478.3.1197_21_22.peg or 548478.3.1197_21_22.peg | -
4-aminobenzoate synthase | 4-amino-4-deoxychorismate -> 4-Aminobenzoate + H+ + Pyruvate | cytosol | 4.1.3.38 | 548478.3.1195.peg or 548478.3.656.peg | -
dihydropteroate synthase | 2-Amino-4-hydroxy-6-hydroxymethyl-7,8-dihydropteridine + 4-Aminobenzoate -> Dihydropteroate + H2O | cytosol | 2.5.1.15 | (WP_005393605.1 or HMPREF0293_RS02730) or WP_034989326.1 | -
dihydrofolate synthase | ATP + Dihydropteroate + L-glutamate -> ADP + 7,8-Dihydrofolate + H+ + phosphate | cytosol | 6.3.2.12 | 548478.3.1723_11_19.peg | -
dihydrofolate reductase | 7,8-Dihydrofolate + NADP+ <-> Folate + NADPH | cytosol | 1.5.1.3 | WP_005389803.1 or WP_005395774.1 or HMPREF0293_RS10295 | -
Dihydrofolate Reductase | 7,8-Dihydrofolate + H+ + NADPH <-> NADP+ + 5,6,7,8-Tetrahydrofolate | cytosol | 1.5.1.3 | 548478.3.2076_12.peg | -
5-Formyltetrahydrofolate:L-glutamate N-formiminotransferase | 5-formyltetrahydrofolate(2-) + L-glutamate <-> H+ + N-Formyl-L-glutamate + 5,6,7,8-Tetrahydrofolate | cytosol | - | HMPREF0293_RS04290 or WP_005394057.1 | -
TetrahydrofolateL-glutamate gamma-ligase (ADP-forming) | ATP + L-glutamate + 5,6,7,8-Tetrahydrofolate -> ADP + H+ + phosphate + Tetrahydrofolyl-[Glu](2) | cytosol | 6.3.2.17 | 548478.3.1723_11_19.peg | -
Formate-Tetrahydrofolate Ligase | ATP + Formate + 5,6,7,8-Tetrahydrofolate -> 10-Formyltetrahydrofolate + ADP + phosphate | cytosol | 6.3.2.17 | HMPREF0293_RS03860 or WP_005393934.1 | -
Folylpolyglutamate Synthetase (10Fthf) | 10-Formyltetrahydrofolate + ATP + 4 L-glutamate -> 10-formyltetrahydrofolate-[Glu](5) + ADP + 3 H2O + H+ + phosphate | cytosol | 6.3.2.17 | (HMPREF0293_RS08530 or WP_005395279.1) and HMPREF0293_RS08530 | -
Methenyltetrahydrofolate Cyclohydrolase | H2O + 5,10-Methenyltetrahydrofolate <-> 10-Formyltetrahydrofolate + H+ | cytosol | 3.5.4.9 | (WP_005393934.1 or HMPREF0293_RS03860) or (HMPREF0293_RS07590 and HMPREF0293_RS07590) | -
Glutamate formiminotransferase (EC 2.1.2.5) @ Glutamate formyltransferase | 5-Formiminotetrahydrofolate + L-glutamate <-> N-Formimidoyl-L-glutamate + H+ + 5,6,7,8-Tetrahydrofolate | cytosol | 2.1.2.5 | HMPREF0293_RS04290 or WP_005394057.1 | -
Glycine Cleavage System | Glycine + NAD+ + 5,6,7,8-Tetrahydrofolate -> CO2 + 5,10-Methylenetetrahydrofolate + NADH + Ammonium | cytosol | 2.1.2.10 | WP_005391753.1 or HMPREF0293_RS10390 | -
methylenetetrahydrofolate reductase NADPH2 | 5-Methyltetrahydrofolate + NADP+ <-> 2 H+ + 5,10-Methylenetetrahydrofolate + NADPH | cytosol | 1.5.1.20 | HMPREF0293_RS07610 | -
Methylenetetrahydrofolate Dehydrogenase (NADP) | 5,10-Methylenetetrahydrofolate + NADP+ <-> 5,10-Methenyltetrahydrofolate + NADPH | cytosol | 1.5.1.5 | HMPREF0293_RS07590 and HMPREF0293_RS07590 | -
aminomethyltransferase | 5-formyltetrahydrofolate(2-) + H+ <-> H2O + 5,10-Methenyltetrahydrofolate | cytosol | - | HMPREF0293_RS10390 or WP_005391753.1 | -
rxn03005 | N2-Formyl-N1-(5-phospho-D-ribosyl)glycinamide + 2 H+ + 5,6,7,8-Tetrahydrofolate <-> N1-(5-Phospho-D-ribosyl)glycinamide + H2O + 5,10-Methenyltetrahydrofolate | cytosol | - | HMPREF0293_RS10390 or WP_005391753.1 | -
dihydropteroate synthase | 2-Amino-4-hydroxy-6-hydroxymethyl-7,8-dihydropteridine diphosphate + 4-Aminobenzoate -> Dihydropteroate + Diphosphate | cytosol | 2.5.1.15 | 548478.3.545.peg | -
alkaline phosphatase (Dihydroneopterin) | 7,8-dihydroneopterin 3-triphosphate(4-) + 3 H2O -> Dihydroneopterin + 2 H+ + 3 phosphate | cytosol | 3.1.3.1 | WP_005394534.1 or HMPREF0293_RS01065 or WP_005393078.1 or WP_005388083.1 or WP_005392792.1 or WP_005395554.1 or HMPREF0293_RS09575 | -
dihydroneopterin aldolase | Dihydroneopterin -> 2-Amino-4-hydroxy-6-hydroxymethyl-7,8-dihydropteridine + glycolaldehyde | cytosol | 4.1.2.25 | 548478.3.546_7.peg | -
2-amino-4-hydroxy-6-hydroxymethyldihydropteridine diphosphokinase | 2-Amino-4-hydroxy-6-hydroxymethyl-7,8-dihydropteridine + ATP -> 2-Amino-4-hydroxy-6-hydroxymethyl-7,8-dihydropteridine diphosphate + AMP + H+ | cytosol | 2.7.6.3 | 548478.3.546_7.peg | -
Meso-diaminopimelate D-dehydrogenase | meso-2,6-Diaminoheptanedioate + H2O + NADP+ <-> H+ + L-2-Amino-6-oxopimelate + NADPH + Ammonium | cytosol | 1.4.1.16 | 548478.3.2260.peg | -
Dihydroneopterin triphosphate pyrophosphatase | 7,8-dihydroneopterin 3-triphosphate(4-) + H2O -> Dihydroneopterin monophosphate + H+ + Diphosphate | cytosol | 3.6.1.- | - | -
Dihydroneopterin monophosphate dephosphorylase | Dihydroneopterin monophosphate + H2O -> Dihydroneopterin + phosphate | cytosol | 3.6.1.- | - | -
5-Formethyltetrahydrofolate Cyclo-Ligase | 5-formyltetrahydrofolate(2-) + ATP -> ADP + 5,10-Methenyltetrahydrofolate + phosphate | cytosol | 6.3.3.2 | (HMPREF0293_RS10470 or WP_005391788.1) or HMPREF0293_RS04025 | -
GTP 7, 8-8, 9-Dihydrolase | GTP + H2O -> Formamidopyrimidine nucleoside triphosphate | cytosol | 3.5.4.16 | HMPREF0293_RS02725 | -
Formamidopyrimidine Nucleoside Triphosphate 7, 8-8, 9-Dihydrolase | Formamidopyrimidine nucleoside triphosphate + H2O -> 2,5-Diaminopyrimidine nucleoside triphosphate + Formate + H+ | cytosol | 3.5.4.16 | HMPREF0293_RS02725 | -
GTP 7, 8-8, 9-Dihydrolase | 2,5-Diaminopyrimidine nucleoside triphosphate -> 2,5-Diamino-6-(5-triphosphoryl-3,4-trihydroxy-2-oxopentyl)- amino-4-oxopyrimidine | cytosol | 3.5.4.16 | HMPREF0293_RS02725 | -
2-Amino-4-Hydroxy-6- (Erythro-1, 2, 3-Trihydroxypropyl) Dihydropteridine Triphosphate 7, 8-8, 9-Dihydrolase | 7,8-dihydroneopterin 3-triphosphate(4-) + H2O -> 2,5-Diamino-6-(5-triphosphoryl-3,4-trihydroxy-2-oxopentyl)- amino-4-oxopyrimidine | cytosol | 3.5.4.16 | HMPREF0293_RS02725 | -

Genes: HMPREF0293_RS04290, WP_005394057.1, 548478.3.1195.peg, 548478.3.656.peg, 548478.3.1197_21_22.peg, WP_005394534.1, HMPREF0293_RS01065, WP_005393078.1, WP_005388083.1, WP_005392792.1, WP_005395554.1, HMPREF0293_RS09575, 548478.3.2260.peg, WP_005389803.1, WP_005395774.1, HMPREF0293_RS10295, 548478.3.2076_12.peg, 548478.3.1723_11_19.peg, 548478.3.546_7.peg, WP_005393605.1, HMPREF0293_RS02730, WP_034989326.1, 548478.3.545.peg, HMPREF0293_RS10390, WP_005391753.1, HMPREF0293_RS08530, WP_005395279.1, HMPREF0293_RS10470, WP_005391788.1, HMPREF0293_RS04025, HMPREF0293_RS03860, WP_005393934.1, HMPREF0293_RS07610, HMPREF0293_RS07590, HMPREF0293_RS02725

Subsystem: Folate metabolism